One subsystem of EMBL GEMs Bacillus glycinifermentans, a genome-scale metabolic model of Bacillus glycinifermentans: 3 reactions and 2 genes.
The model file names no subsystems; reactions are grouped by the subsystem or pathway that their identifiers have in BiGG, VMH, KEGG or MetaCyc, so a group may be only a fragment of its pathway.

- L-Alanine + H2O + NAD+ → H+ + NADH + Ammonium + Pyruvate in the cytosol. L-alanine dehydrogenase (EC 1.4.1.1), encoded by ald [WP_046131718_1].
- Glyceraldehyde 3-phosphate + L-Glutamine + Alpha-D-Ribose 5-phosphate → L-Glutamate + H+ + 3 H2O + Phosphate + Pyridoxal 5'-phosphate in the cytosol. Pyridoxal-5-phosphate synthase, no gene assigned.
- N2-Acetyl-L-ornithine + L-Glutamate ⇌ N-Acetyl-L-glutamate + Ornithine in the cytosol. Ornithine transacetylase (EC 2.3.1.35), encoded by EQZ20_RS05965 [WP_099047100_1].

Subsystem: Amino Acid Metabolism